(R)-pantothenate biosynthesis in Rhizobium skierniewicense

Class: Cofactor biosynthesis. Proteins placed by automatic annotation (unreviewed entries).

Sub-pathway: (R)-pantoate from 3-methyl-2-oxobutanoate
Step 2 of 2: 2-dehydropantoate 2-reductase (EC 1.1.1.169). Genes: GGQ73_000156 (A0A7W6C5B9)
  (R)-pantoate + NADP(+) = 2-dehydropantoate + NADPH + H(+) [RHEA:16233]
